Isoleucine, leucine, valine biosynthesis in Candidatus Moranbacteria bacterium

Genome GCA_016699385.1 (Other_Bacteria); 1 of 11 orthologous groups present.

- AspB, Alanine aminotransferase (COG0436; EC 2.6.1.2): IPJ67_02525 (QQR77997.1, 397 aa)
  L-alanine + 2-oxoglutarate = pyruvate + L-glutamate
Not found in this genome: IlvA (COG1171), IlvB (COG0028), IlvH (COG0440), IlvC (COG0059), IlvD (COG0129), LeuA (COG0119), LeuC (COG0065), LeuD (COG0066), IlvE (COG0115), TyrB (COG1448)
